A KEGG organism pathway
Organism: Scheffersomyces stipitis (Eukaryotes > Fungi > Ascomycetes > Pichiomycetes)
Genes are placed on KEGG's reference pathway by orthology. The organism may not use every step.

Reaction sequence 1
1) Sulfate <=> Adenylyl sulfate. ATP + Sulfate <=> Diphosphate + Adenylyl sulfate (R00529, EC 2.7.7.4). Catalysed by sulfate adenylyltransferase: MET3 (PICST_75451).
2) Adenylyl sulfate => 3'-Phosphoadenylyl sulfate. ATP + Adenylyl sulfate <=> ADP + 3'-Phosphoadenylyl sulfate (R00509, EC 2.7.1.25). Catalysed by adenylylsulfate kinase: KAP1 (PICST_90976).
3) 3'-Phosphoadenylyl sulfate => Sulfite. Thioredoxin + 3'-Phosphoadenylyl sulfate <=> Thioredoxin disulfide + Sulfite + Adenosine 3',5'-bisphosphate (R02021, EC 1.8.4.8). Catalysed by phosphoadenosine phosphosulfate reductase: PICST_49723.
4) Sulfite <=> Hydrogen sulfide. Hydrogen sulfide + 3 NADP+ + 3 H2O <=> Sulfite + 3 NADPH + 3 H+ (R00858, EC 1.8.1.2). Catalysed by sulfite reductase (NADPH) flavoprotein alpha-component: PICST_83457; sulfite reductase (NADPH) hemoprotein beta-component: ECM17.1 (PICST_67906).

Further reactions
- O-Acetyl-L-serine + Hydrogen sulfide => L-Cysteine. O-Acetyl-L-serine + Hydrogen sulfide <=> L-Cysteine + Acetate (R00897, EC 2.5.1.47). Catalysed by cysteine synthase: CYK2 (PICST_30734), CYK1 (PICST_59891); O-acetylhomoserine/O-acetylserine sulfhydrylase: PICST_31162.
- Sulfate <=> Adenylyl sulfate. ADP + Sulfate <=> Orthophosphate + Adenylyl sulfate (R00530, EC 2.7.7.5). Catalysed by sulfate adenylyltransferase (ADP) / ATP adenylyltransferase: APA2 (PICST_48616).
- 3'-Phosphoadenylyl sulfate => Adenylyl sulfate. 3'-Phosphoadenylyl sulfate + H2O <=> Adenylyl sulfate + Orthophosphate (R00508, EC 3.1.3.7). Catalysed by 3'(2'), 5'-bisphosphate nucleotidase: MET22 (PICST_47423).
- O-Succinyl-L-homoserine + Hydrogen sulfide => Succinate + L-Homocysteine. O-Succinyl-L-homoserine + Hydrogen sulfide <=> L-Homocysteine + Succinate (R01288, EC 2.5.1.48). Catalysed by cystathionine gamma-synthase: PICST_36608.
- Thiosulfate => Sulfite. Thiosulfate + Cyanide ion <=> Sulfite + Thiocyanate (R01931, EC 2.8.1.1). Catalysed by thiosulfate/3-mercaptopyruvate sulfurtransferase: THT5 (PICST_60020).
- L-Homoserine => O-Succinyl-L-homoserine. Succinyl-CoA + L-Homoserine <=> CoA + O-Succinyl-L-homoserine (R01777, EC 2.3.1.46). Catalysed by homoserine O-acetyltransferase/O-succinyltransferase: MET2 (PICST_76901).

This pathway is Sulfur metabolism - Scheffersomyces stipitis.
KEGG pathway pic00920
Class: Metabolism > Energy metabolism

Sulfur is an essential element for life and the metabolism of organic sulfur compounds plays an important role in the global sulfur cycle. Sulfur occurs in various oxidation states ranging from +6 in sulfate to -2 in sulfide (H2S). Sulfate reduction can occur in both an energy consuming assimilatory pathway and an energy producing dissimilatory pathway. The assimilatory pathway, which is found in a wide range of organisms, produces reduced sulfur compounds for the biosynthesis of S-containing amino acids and does not lead to direct excretion of sulfide. In the dissimilatory pathway, which is restricted to obligatory anaerobic bacterial and archaeal lineages, sulfate (or sulfur) is the terminal electron acceptor of the respiratory chain producing large quantities of inorganic sulfide. Both pathways start from the activation of sulfate by reaction with ATP to form adenylyl sulfate (APS). In the assimilatory pathway APS is converted to 3'-phosphoadenylyl sulfate (PAPS) and then reduced to sulfite, and sulfite is further reduced to sulfide by the assimilatory sulfite reductase. In the dissimilatory pathway APS is directly reduced to sulfite, and sulfite is further reduced to sulfide by the dissimilatory sulfite reductase. The capacity for oxidation of sulfur is quite widespread among bacteria and archaea, comprising phototrophs and chemolithoautotrophs. The SOX (sulfur-oxidation) system is a well-known sulfur oxidation pathway and is found in both photosynthetic and non-photosynthetic sulfur-oxidizing bacteria. Green sulfur bacteria and purple sulfur bacteria carry out anoxygenic photosynthesis with reduced sulfur compounds such as sulfide and elemental sulfur, as well as thiosulfate (in some species with the SOX system), as the electron donor for photoautotrophic growth. In some chemolithoautotrophic sulfur oxidizers (such as Thiobacillus denitrificans), it has been suggested that dissimilatory sulfur reduction enzymes operate in the reverse direction, forming a sulfur oxidation pathway from sulfite to APS and then to sulfate.

Modules complete in this genome
- Assimilatory sulfate reduction, sulfate => H2S (M00176)
